Organism: Ammoniphilus oxalaticus. Proteins placed by automatic annotation (unreviewed entries).

Sub-pathway: FMN from riboflavin (ATP route)
Step 1 of 1: riboflavin kinase (EC 2.7.1.26); FAD synthase (EC 2.7.7.2). Genes: BEP19_07680 (A0A419SJR3)
  riboflavin + ATP = FMN + ADP + H(+) [RHEA:14357]
  FMN + ATP + H(+) = FAD + diphosphate [RHEA:17237]

Pathway: FMN biosynthesis (cofactor biosynthesis) in Ammoniphilus oxalaticus.
